Asthma - Peromyscus maniculatus bairdii (prairie deer mouse)
KEGG pathway pmav05310
Organism: Peromyscus maniculatus bairdii (prairie deer mouse) (Eukaryotes > Animals > Mammals > Rodents)
Derived from the reference map by orthology, which does not show that the pathway is active here.
Only part of this genome's gene assignments is listed here.
Class: Human Diseases > Immune disease

Asthma is a complex syndrome with many clinical phenotypes in both adults and children. Its major characteristics include a variable degree of airflow obstruction, bronchial hyperresponsiveness, and airway inflammation. Inhaled allergens encounter antigen presenting cells (APC) that line the airway. Upon recognition of the antigen and activation by APC, naive T cells differentiate into TH2 cells. Activated TH2 stimulate the formation of IgE by B cells. IgE molecules bind to IgE receptors located on mast cells. The crosslinking of mast-cell-bound IgE by allergens leads to the release of biologically active mediators (histamine, leukotrienes) by means of degranulation and, so, to the immediate symptoms of allergy. Mast cells also release chemotactic factors that contribute to the recruitment of inflammatory cells, particularly eosinophils, whose proliferation and differentiation from bone marrow progenitors is promoted by IL-5. The activation of eosinophils leads to release of toxic granules and oxygen free radicals that lead to tissue damage and promote the development of chronic inflammation.

## Genes
  Tnf (102917922): tumor necrosis factor superfamily, member 2 [K03156]
  Cd40lg (102919953): (RefSeq) CD40 ligand [K03161]
  Il5 (102916485): interleukin 5 [K05428]
  Il13 (102919562): interleukin 13 [K05435]
  Il10 (102919059): interleukin 10 [K05443]
  102924368: high affinity immunoglobulin epsilon receptor subunit alpha [K08089]
  Ms4a2 (102910977): high affinity immunoglobulin epsilon receptor subunit beta [K08090]
  Epx (102928126): eosinophil peroxidase [K10788; EC 1.11.1.7]
